One subsystem of EMBL GEMs Schleiferia thermophila str Yellowstone, a genome-scale metabolic model of Schleiferia thermophila str Yellowstone: 77 reactions and 36 genes.
The model file names no subsystems; reactions are grouped by the subsystem or pathway that their identifiers have in BiGG, VMH, KEGG or MetaCyc, so a group may be only a fragment of its pathway.

1. Adenylate kinase, EC 2.7.4.3
   AMP + ATP ⇌ 2 ADP  (cytosol)
   Genes: WP_037356563.1

2. Adentylate kinase (GTP), EC 2.7.4.4
   AMP + GTP ⇌ ADP + GDP  (cytosol)
   Genes: WP_037356563.1 or WP_037359984.1

3. Adenosine kinase, EC 2.7.1.74
   Adenosine + ATP → ADP + AMP + H+  (cytosol)
   Genes: WP_037356563.1 or WP_037357543.1 or WP_037359776.1

4. AMP nucleosidase, EC 3.2.2.4
   AMP + H2O → Adenine + Alpha-D-Ribose 5-phosphate  (cytosol)
   Genes: WP_037356545.1

5. Purine-nucleoside phosphorylase (Adenosine), EC 2.4.2.1
   Adenosine + Phosphate ⇌ Adenine + Alpha-D-Ribose 1-phosphate  (cytosol)
   Genes: WP_037358570.1

6. Purine-nucleoside phosphorylase (Deoxyadenosine), EC 2.4.2.1
   Deoxyadenosine + Phosphate ⇌ 2-Deoxy-D-ribose 1-phosphate + Adenine  (cytosol)
   Genes: WP_037358570.1

7. Purine-nucleoside phosphorylase (Deoxyguanosine), EC 2.4.2.4
   Deoxyguanosine + Phosphate ⇌ 2-Deoxy-D-ribose 1-phosphate + Guanine  (cytosol)
   Genes: WP_037358570.1

8. Purine-nucleoside phosphorylase (Deoxyinosine), EC 2.4.2.4
   Deoxyinosine + Phosphate ⇌ 2-Deoxy-D-ribose 1-phosphate + Hypoxanthine  (cytosol)
   Genes: WP_037358570.1

9. Thymidine phosphorylase, EC 2.4.2.4
   Phosphate + Thymidine ⇌ 2-Deoxy-D-ribose 1-phosphate + Thymine  (cytosol)

10. Purine-nucleoside phosphorylase (Inosine), EC 2.4.2.15
   Inosine + Phosphate ⇌ Hypoxanthine + Alpha-D-Ribose 1-phosphate  (cytosol)
   Genes: WP_037358570.1

11. Purine-nucleoside phosphorylase (Guanosine), EC 2.4.2.15
   Guanosine + Phosphate ⇌ Guanine + Alpha-D-Ribose 1-phosphate  (cytosol)
   Genes: WP_037358570.1

12. Purine-nucleoside phosphorylase (Xanthosine), EC 2.4.2.1
   Phosphate + Xanthosine ⇌ Alpha-D-Ribose 1-phosphate + Xanthine  (cytosol)
   Genes: WP_037358570.1

13. Pyrimidine-nucleoside phosphorylase (uracil), EC 2.4.2.3
   Phosphate + Uridine ⇌ Alpha-D-Ribose 1-phosphate + Uracil  (cytosol)
   Genes: WP_037358570.1

14. Uracil phosphoribosyltransferase, EC 2.4.2.9
   5-Phospho-alpha-D-ribose 1-diphosphate + Uracil → Diphosphate + UMP  (cytosol)
   Genes: WP_037360095.1 or WP_084180247.1

15. 5'-nucleotidase (UMP), EC 3.1.3.5
   H2O + UMP → Phosphate + Uridine  (cytosol)
   Genes: WP_037356243.1

16. UMP kinase, EC 2.7.4.4
   ATP + UMP ⇌ ADP + UDP  (cytosol)
   Genes: WP_037357304.1 or WP_037358755.1

17. Ap4A synthetase, EC 2.7.7
   2 ATP + H+ → P1,P4-Bis(5'-adenosyl) tetraphosphate + Diphosphate  (cytosol)
   Genes: WP_037356206.1

18. Ap4A hydrolase, EC 3.6.1.41
   P1,P4-Bis(5'-adenosyl) tetraphosphate + H2O → 2 ADP + 2 H+  (cytosol)
   Genes: WP_051889454.1

19. ATP amine hydrolysis (spontaneous), EC 3.5.4.18
   ATP + H+ + H2O → ITP + Ammonium  (cytosol)
   Genes: none (spontaneous)

20. Adentylate kinase (ITP)
   AMP + ITP ⇌ ADP + IDP  (cytosol)
   Genes: WP_037356563.1

21. Nucleoside-triphosphatase (ITP), EC 3.6.1.5
   H2O + ITP → H+ + IDP + Phosphate  (cytosol)
   Genes: WP_037358487.1

22. Nucleoside triphosphate pyrophosphorylase (itp), EC 3.6.1.8
   H2O + ITP → H+ + IMP + Diphosphate  (cytosol)
   Genes: WP_037356700.1 or WP_037356840.1

23. Cytosine deaminase, EC 3.5.4.1
   Cytosine + H+ + H2O → Ammonium + Uracil  (cytosol)
   Genes: WP_037359279.1

24. Cytidine deaminase, EC 3.5.4.5
   Cytidine + H+ + H2O → Ammonium + Uridine  (cytosol)
   Genes: WP_037357822.1

25. Cytidylate kinase (CMP), EC 2.7.4.25
   ATP + CMP ⇌ ADP + CDP  (cytosol)
   Genes: WP_037357304.1

26. Nucleoside-diphosphate kinase (ATP:CDP), EC 2.7.4.6
   ATP + CDP ⇌ ADP + CTP  (cytosol)
   Genes: WP_037359114.1

27. Nucleoside-triphosphatase (CTP), EC 3.6.1.5
   CTP + H2O → CDP + H+ + Phosphate  (cytosol)
   Genes: WP_037358487.1

28. Pyruvate kinase(4), EC 2.7.1.40
   CDP + H+ + Phosphoenolpyruvate → CTP + Pyruvate  (cytosol)
   Genes: WP_037360981.1

29. Nucleoside triphosphate pyrophosphorylase (ctp), EC 3.6.1.8
   CTP + H2O → CMP + H+ + Diphosphate  (cytosol)
   Genes: WP_037356700.1

30. Ribonucleoside triphosphate reductase  CTP, EC 1.17.4.2
   CTP + Reduced thioredoxin → DCTP + H2O + Oxidized thioredoxin  (cytosol)
   Genes: WP_051889238.1

31. Nucleoside-diphosphate kinase (ATP:dCDP), EC 2.7.4.6
   ATP + DCDP ⇌ ADP + DCTP  (cytosol)
   Genes: WP_037359114.1

32. Nucleoside triphosphate pyrophosphorylase (dctp), EC 3.6.1.65
   DCTP + H2O → DCMP + H+ + Diphosphate  (cytosol)
   Genes: WP_037356700.1

33. Cytidylate kinase (dCMP), EC 2.7.4.25
   ATP + DCMP ⇌ ADP + DCDP  (cytosol)
   Genes: WP_037357304.1

34. Ribonucleoside-diphosphate reductase (CDP), EC 1.17.4.1
   CDP + Reduced thioredoxin → DCDP + H2O + Oxidized thioredoxin  (cytosol)
   Genes: WP_037356927.1 or WP_037358746.1 or (WP_037359865.1 and WP_084180198.1) or (WP_037359865.1 and WP_051889238.1 and WP_084180198.1)

35. Deoxycytidine deaminase, EC 3.5.4.5
   Deoxycytidine + H+ + H2O → Deoxyuridine + Ammonium  (cytosol)
   Genes: WP_037357822.1

36. Deoxyuridine kinase (ATP:Deoxyuridine), EC 2.7.1.21
   ATP + Deoxyuridine → ADP + DUMP + H+  (cytosol)
   Genes: WP_037360346.1

37. 5'-nucleotidase (dUMP), EC 3.1.3.89
   DUMP + H2O → Deoxyuridine + Phosphate  (cytosol)
   Genes: WP_037356243.1

38. Thymidylate synthase, EC 2.1.1.45
   DUMP + 5,10-Methylenetetrahydrofolate → 7,8-Dihydrofolate + DTMP  (cytosol)
   Genes: WP_037358042.1

39. DTMP kinase, EC 2.7.4.9
   ATP + DTMP ⇌ ADP + DTDP  (cytosol)

40. Nucleoside-diphosphate kinase (ATP:dTDP), EC 2.7.4.6
   ATP + DTDP ⇌ ADP + DTTP  (cytosol)
   Genes: WP_037359114.1

41. Nucleoside triphosphate pyrophosphorylase (dttp), EC 3.6.1.19
   DTTP + H2O → DTMP + H+ + Diphosphate  (cytosol)
   Genes: WP_037356700.1

42. 5'-nucleotidase (dTMP), EC 3.1.3.89
   DTMP + H2O → Phosphate + Thymidine  (cytosol)
   Genes: WP_037356243.1

43. Thymidine kinase (ATP:thymidine), EC 2.7.1.21
   ATP + Thymidine → ADP + DTMP + H+  (cytosol)
   Genes: WP_037360346.1

44. Uridylate kinase (dUMP), EC 2.7.4.9
   ATP + DUMP ⇌ ADP + DUDP  (cytosol)
   Genes: WP_037357304.1 or WP_037358755.1

45. Nucleoside-diphosphate kinase (ATP:dUDP), EC 2.7.4.6
   ATP + DUDP ⇌ ADP + DUTP  (cytosol)
   Genes: WP_037359114.1

46. DUTP diphosphatase, EC 3.6.1.23
   DUTP + H2O → DUMP + H+ + Diphosphate  (cytosol)
   Genes: WP_037356700.1 or WP_037358130.1

47. Diguanylate cyclase
   2 GTP → 2 Diphosphate + Cyclic diguanosine monophosphate  (cytosol)
   Genes: WP_037357427.1 or WP_037357477.1 or WP_037360056.1 or WP_051889110.1

48. GTP amine hydrolysis (spontaneous)
   GTP + H+ + H2O → Ammonium + XTP  (cytosol)
   Genes: none (spontaneous)

49. Nucleoside triphosphate pyrophosphorylase (xtp), EC 3.6.1.66
   H2O + XTP → H+ + Diphosphate + Xanthosine 5'-phosphate  (cytosol)
   Genes: WP_037356840.1

50. Insosine kinase, EC 2.7.1.73
   ATP + Inosine → ADP + H+ + IMP  (cytosol)

51. Linear diguanylate phosphodiesterase
   H2O + 5-Phosphoguanylyl(3->5)guanosine → 2 GMP + H+  (cytosol)

52. Guanylate kinase (GMP:ATP), EC 2.7.4.8
   ATP + GMP ⇌ ADP + GDP  (cytosol)
   Genes: WP_037359984.1

53. Nucleoside-diphosphate kinase (ATP:GDP), EC 2.7.4.6
   ATP + GDP ⇌ ADP + GTP  (cytosol)
   Genes: WP_037359114.1

54. Nucleoside-diphosphate kinase (ATP:UDP), EC 2.7.4.6
   ATP + UDP ⇌ ADP + UTP  (cytosol)
   Genes: WP_037359114.1

55. Nucleoside triphosphate pyrophosphorylase (utp), EC 3.6.1.8
   H2O + UTP → H+ + Diphosphate + UMP  (cytosol)
   Genes: WP_037356700.1

56. Ribonucleoside triphosphate reductase  UTP, EC 1.17.4.2
   Reduced thioredoxin + UTP → DUTP + H2O + Oxidized thioredoxin  (cytosol)
   Genes: WP_051889238.1

57. Nicotinate-nucleotide adenylyltransferase, EC 2.7.7.18
   ATP + H+ + Nicotinate D-ribonucleotide ⇌ Deamino-NAD+ + Diphosphate  (cytosol)
   Genes: WP_037359983.1

58. Nucleoside-triphosphatase (GTP), EC 3.6.5.6
   GTP + H2O → GDP + H+ + Phosphate  (cytosol)
   Genes: WP_037358487.1

59. Nucleoside triphosphate pyrophosphorylase (gtp), EC 3.6.1.8
   GTP + H2O → GMP + H+ + Diphosphate  (cytosol)
   Genes: WP_037356700.1

60. Nucleoside triphosphate pyrophosphorylase (atp), EC 3.6.1.8
   ATP + H2O → AMP + H+ + Diphosphate  (cytosol)
   Genes: WP_037356700.1

61. Pyruvate kinase(2), EC 2.7.1.40
   H+ + Phosphoenolpyruvate + UDP → Pyruvate + UTP  (cytosol)
   Genes: WP_037360981.1

62. Pyruvate kinase(3), EC 2.7.1.40
   GDP + H+ + Phosphoenolpyruvate → GTP + Pyruvate  (cytosol)
   Genes: WP_037360981.1 or WP_051889379.1

63. Ribonucleoside-diphosphate reductase (ADP), EC 1.17.4.1
   ADP + Reduced thioredoxin → DADP + H2O + Oxidized thioredoxin  (cytosol)
   Genes: WP_037356927.1 or WP_037358746.1 or (WP_037359865.1 and WP_084180198.1) or (WP_037359865.1 and WP_051889238.1 and WP_084180198.1)

64. Deoxyadenylate kinase, EC 2.7.4.3
   ATP + DAMP ⇌ ADP + DADP  (cytosol)
   Genes: WP_037356563.1 or WP_037356657.1

65. Nucleoside-diphosphate kinase (ATP:dADP), EC 2.7.4.6
   ATP + DADP ⇌ ADP + DATP  (cytosol)
   Genes: WP_037359114.1

66. DATP amine hydrolysis (spontaneous)
   DATP + H+ + H2O → DITP + Ammonium  (cytosol)
   Genes: none (spontaneous)

67. Nucleoside triphosphate pyrophosphorylase (ditp), EC 3.6.1.66
   DITP + H2O → DIMP + H+ + Diphosphate  (cytosol)
   Genes: WP_037356700.1 or WP_037356840.1

68. 5'-nucleotidase (dIMP)
   DIMP + H2O → Deoxyinosine + Phosphate  (cytosol)

69. Nucleoside triphosphate pyrophosphorylase (datp), EC 3.6.1.19
   DATP + H2O → DAMP + H+ + Diphosphate  (cytosol)
   Genes: WP_037356700.1

70. Ribonucleoside-diphosphate reductase (GDP), EC 1.17.4.1
   GDP + Reduced thioredoxin → DGDP + H2O + Oxidized thioredoxin  (cytosol)
   Genes: WP_037356927.1 or WP_037358746.1 or (WP_037359865.1 and WP_084180198.1) or (WP_037359865.1 and WP_051889238.1 and WP_084180198.1)

71. Deoxyguanylate kinase (dGMP:ATP), EC 2.7.4.8
   ATP + DGMP ⇌ ADP + DGDP  (cytosol)
   Genes: WP_037359984.1

72. Nucleoside-diphosphate kinase (ATP:dGDP), EC 2.7.4.6
   ATP + DGDP ⇌ ADP + DGTP  (cytosol)
   Genes: WP_037359114.1

73. Nucleoside triphosphate pyrophosphorylase (dgtp), EC 3.6.1.19
   DGTP + H2O → DGMP + H+ + Diphosphate  (cytosol)
   Genes: WP_037356700.1

74. Nucleoside triphosphate tripolyhydrolase, EC 3.1.5.1
   DGTP + H2O → Deoxyguanosine + Inorganic triphosphate  (cytosol)
   Genes: WP_037357061.1

75. Ribonucleoside-diphosphate reductase (UDP), EC 1.17.4.1
   Reduced thioredoxin + UDP → DUDP + H2O + Oxidized thioredoxin  (cytosol)
   Genes: WP_037356927.1 or WP_037358746.1 or (WP_037359865.1 and WP_084180198.1) or (WP_037359865.1 and WP_051889238.1 and WP_084180198.1)

76. Ribonucleoside triphosphate reductase  ATP, EC 1.17.4.2
   ATP + Reduced thioredoxin → DATP + H2O + Oxidized thioredoxin  (cytosol)
   Genes: WP_051889238.1

77. Ribonucleoside triphosphate reductase  GTP, EC 1.17.4.2
   GTP + Reduced thioredoxin → DGTP + H2O + Oxidized thioredoxin  (cytosol)
   Genes: WP_051889238.1

Subsystem: Nucleotide Salvage Pathway